MapMan bin: Multi-process regulation > phosphatidylinositol and inositol phosphate system > biosynthesis > inositol phosphate kinase activities > bifunctional inositol pyrophosphate kinase and phosphatase (VIP)
Species: Aegilops tauschii
Database: MapMan bin assignment (PLAZA 5.0)
Identifier: 27.5.1.5.5
Parent bin: Multi-process regulation > phosphatidylinositol and inositol phosphate system > biosynthesis > inositol phosphate kinase activities

Genes assigned to this bin (2):
- AET3Gv20731000
- AET4Gv20052800
